L-isoleucine biosynthesis in Convivina intestini

Class: Amino-acid biosynthesis. Proteins placed by automatic annotation (unreviewed entries).

Sub-pathway: 2-oxobutanoate from L-threonine
Step 1 of 1: threonine ammonia-lyase (EC 4.3.1.19). Genes: ilvA (C7384_10245, A0A2U1DC36)
  L-threonine = 2-oxobutanoate + NH4(+) [RHEA:22108]

Sub-pathway: L-isoleucine from 2-oxobutanoate
Step 1 of 4: acetolactate synthase (EC 2.2.1.6). Genes: C7384_10242 (A0A2U1DC17)
  2 pyruvate + H(+) = (2S)-2-acetolactate + CO2 [RHEA:25249]
Step 2 of 4: ketol-acid reductoisomerase (NADP(+)) (EC 1.1.1.86); ketol-acid reductoisomerase [NAD(P)(+)] (EC 1.1.1.383). Genes: ilvC (C7384_10243, A0A2U1DC08)
  (2R)-2,3-dihydroxy-3-methylbutanoate + NADP(+) = (2S)-2-acetolactate + NADPH + H(+) [RHEA:22068]
  (2R,3R)-2,3-dihydroxy-3-methylpentanoate + NADP(+) = (S)-2-ethyl-2-hydroxy-3-oxobutanoate + NADPH + H(+) [RHEA:13493]
Step 3 of 4: dihydroxy-acid dehydratase (EC 4.2.1.9). Genes: ilvD (C7384_10241, A0A2U1DBZ8)
  (2R)-2,3-dihydroxy-3-methylbutanoate = 3-methyl-2-oxobutanoate + H2O [RHEA:24809]
  (2R,3R)-2,3-dihydroxy-3-methylpentanoate = (S)-3-methyl-2-oxopentanoate + H2O [RHEA:27694]
Step 4 of 4: branched-chain-amino-acid transaminase (EC 2.6.1.42). Genes: C7384_10127 (A0A2U1DEM8)
  L-leucine + 2-oxoglutarate = 4-methyl-2-oxopentanoate + L-glutamate [RHEA:18321]
  L-valine + 2-oxoglutarate = 3-methyl-2-oxobutanoate + L-glutamate [RHEA:24813]
  L-isoleucine + 2-oxoglutarate = (S)-3-methyl-2-oxopentanoate + L-glutamate [RHEA:24801]
